Riboflavin biosynthesis in Bythopirellula polymerisocia

Class: Cofactor biosynthesis. Proteins placed by automatic annotation (unreviewed entries).

Sub-pathway: 2-hydroxy-3-oxobutyl phosphate from D-ribulose 5-phosphate
Step 1 of 1: 3,4-dihydroxy-2-butanone-4-phosphate synthase (EC 4.1.99.12); GTP cyclohydrolase II (EC 3.5.4.25). Genes: ribBA (Pla144_00690, A0A5C6CWD4)
  D-ribulose 5-phosphate = (2S)-2-hydroxy-3-oxobutyl phosphate + formate + H(+) [RHEA:18457]
  GTP + 4 H2O = 2,5-diamino-6-hydroxy-4-(5-phosphoribosylamino)-pyrimidine + formate + 2 phosphate + 3 H(+) [RHEA:23704]

Sub-pathway: 5-amino-6-(D-ribitylamino)uracil from GTP
Step 2 of 4: diaminohydroxyphosphoribosylaminopyrimidine deaminase (EC 3.5.4.26); 5-amino-6-(5-phosphoribosylamino)uracil reductase (EC 1.1.1.193). Genes: ribD (Pla144_27170, A0A5C6CMC5)
  2,5-diamino-6-hydroxy-4-(5-phosphoribosylamino)-pyrimidine + H2O + H(+) = 5-amino-6-(5-phospho-D-ribosylamino)uracil + NH4(+) [RHEA:21868]
  5-amino-6-(5-phospho-D-ribitylamino)uracil + NADP(+) = 5-amino-6-(5-phospho-D-ribosylamino)uracil + NADPH + H(+) [RHEA:17845]

Sub-pathway: riboflavin from 2-hydroxy-3-oxobutyl phosphate and 5-amino-6-(D-ribitylamino)uracil
Step 1 of 2: 6,7-dimethyl-8-ribityllumazine synthase (EC 2.5.1.78). Genes: ribH (Pla144_21090, A0A5C6CV05)
  (2S)-2-hydroxy-3-oxobutyl phosphate + 5-amino-6-(D-ribitylamino)uracil = 6,7-dimethyl-8-(1-D-ribityl)lumazine + phosphate + 2 H2O + H(+) [RHEA:26152]
